Protein glycosylation in Catharus fuscescens

Class: Protein modification. Proteins placed by automatic annotation (unreviewed entries).

Member: alpha-1,3-mannosyl-glycoprotein 2-beta-N-acetylglucosaminyltransferase (EC 2.4.1.101). Genes: Mgat1 (CATFUS_R14816, A0A7L2DFC0)
  N(4)-(alpha-D-Man-(1->3)-[alpha-D-Man-(1->3)-[alpha-D-Man-(1->6)]-alpha-D-Man-(1->6)]-beta-D-Man-(1->4)-beta-D-GlcNAc-(1->4)-beta-D-GlcNAc)-L-asparaginyl-[protein] (N-glucan mannose isomer 5A1,2) + UDP-N-acetyl-alpha-D-glucosamine = N(4)-{beta-D-GlcNAc-(1->2)-alpha-D-Man-(1->3)-[alpha-D-Man-(1->3)-[alpha-D-Man-(1->6)]-alpha-D-Man-(1->6)]-beta-D-Man-(1->4)-beta-D-GlcNAc-(1->4)-beta-D-GlcNAc}-L-asparaginyl-[protein] + UDP + H(+) [RHEA:11456]
Member: alpha-1,6-mannosyl-glycoprotein 2-beta-N-acetylglucosaminyltransferase (EC 2.4.1.143). Genes: Mgat2 (CATFUS_R14796, A0A7L2DI87)
  an N(4)-{beta-D-GlcNAc-(1->2)-alpha-D-Man-(1->3)-[alpha-D-Man-(1->6)]-beta-D-Man-(1->4)-beta-D-GlcNAc-(1->4)-beta-D-GlcNAc}-L-asparaginyl-[protein] + UDP-N-acetyl-alpha-D-glucosamine = N(4)-{beta-D-GlcNAc-(1->2)-alpha-D-Man-(1->3)-[beta-D-GlcNAc-(1->2)-alpha-D-Man-(1->6)]-beta-D-Man-(1->4)-beta-D-GlcNAc-(1->4)-beta-D-GlcNAc}-L-asparaginyl-[protein] + UDP + H(+) [RHEA:12941]
Member: glycoprotein 6-alpha-L-fucosyltransferase (EC 2.4.1.68). Genes: Fut8 (CATFUS_R06500, A0A7L2D3W1)
  N(4)-{beta-D-GlcNAc-(1->2)-alpha-D-Man-(1->3)-[beta-D-GlcNAc-(1->2)-alpha-D-Man-(1->6)]-beta-D-Man-(1->4)-beta-D-GlcNAc-(1->4)-beta-D-GlcNAc}-L-asparaginyl-[protein] + GDP-beta-L-fucose = an N(4)-{beta-D-GlcNAc-(1->2)-alpha-D-Man-(1->3)-[beta-D-GlcNAc-(1->2)-alpha-D-Man-(1->6)]-beta-D-Man-(1->4)-beta-D-GlcNAc-(1->4)-[alpha-L-Fuc-(1->6)]-beta-D-GlcNAc}-L-asparaginyl-[protein] + GDP + H(+) [RHEA:12985]
Member: dolichyldiphosphatase (EC 3.6.1.43). Genes: Dolpp1 (CATFUS_R06182, A0A7L2CYA9)
  a di-trans,poly-cis-dolichyl diphosphate + H2O = a di-trans,poly-cis-dolichyl phosphate + phosphate + H(+) [RHEA:14385]
Member: xylosylprotein 4-beta-galactosyltransferase (EC 2.4.1.133). Genes: B4galt7 (CATFUS_R03236, A0A7L2CWT1)
  3-O-(beta-D-xylosyl)-L-seryl-[protein] + UDP-alpha-D-galactose = 3-O-(beta-D-galactosyl-(1->4)-beta-D-xylosyl)-L-seryl-[protein] + UDP + H(+) [RHEA:15297]
Member: N-acetylgalactosaminide beta-1,3-galactosyltransferase (EC 2.4.1.122). Genes: C1galt1a (CATFUS_R11611, A0A7L2CUY2), C1galt1 (CATFUS_R14431, A0A7L2CWC3)
  an N-acetyl-alpha-D-galactosaminyl derivative + UDP-alpha-D-galactose = a beta-D-galactosyl-(1->3)-N-acetyl-alpha-D-galactosaminyl derivative + UDP + H(+) [RHEA:15621]
Member: alpha-1,6-mannosyl-glycoprotein 6-beta-N-acetylglucosaminyltransferase (EC 2.4.1.155). Genes: Mgat5b (CATFUS_R02060, A0A7L2DLF6), Mgat5 (CATFUS_R11388, A0A7L2DN85)
  N(4)-{beta-D-GlcNAc-(1->2)-[beta-D-GlcNAc-(1->4)]-alpha-D-Man-(1->3)-[beta-D-GlcNAc-(1->2)-alpha-D-Man-(1->6)]-beta-D-Man-(1->4)-beta-D-GlcNAc-(1->4)-beta-D-GlcNAc}-L-asparaginyl-[protein] + UDP-N-acetyl-alpha-D-glucosamine = N(4)-{beta-D-GlcNAc-(1->2)-[beta-D-GlcNAc-(1->4)]-alpha-D-Man-(1->3)-[beta-D-GlcNAc-(1->2)-[beta-D-GlcNAc-(1->6)]-alpha-D-Man-(1->6)]-beta-D-Man-(1->4)-beta-D-GlcNAc-(1->4)-beta-D-GlcNAc}-L-asparaginyl-[protein] + UDP + H(+) [RHEA:16921]
Member: N-acetyllactosamine synthase (EC 2.4.1.90). Genes: B4galt4 (CATFUS_R14397, A0A7L2CL61), B4galt2 (CATFUS_R07557, A0A7L2CS87), B4galt1 (CATFUS_R10890, A0A7L2DJT1)
  N-acetyl-D-glucosamine + UDP-alpha-D-galactose = beta-D-galactosyl-(1->4)-N-acetyl-D-glucosamine + UDP + H(+) [RHEA:17745]
Member: dolichyl-phosphate beta-D-mannosyltransferase (EC 2.4.1.83). Genes: Dpm1 (CATFUS_R05286, A0A7L2CWI7)
  a di-trans,poly-cis-dolichyl phosphate + GDP-alpha-D-mannose = a di-trans,poly-cis-dolichyl beta-D-mannosyl phosphate + GDP [RHEA:21184]
Member: dolichyl-diphosphooligosaccharide--protein glycotransferase (EC 2.4.99.18). Genes: Stt3a (CATFUS_R10949, A0A7L2D8L5), Stt3b (CATFUS_R09683, A0A7L2DKK3)
  a di-trans,poly-cis-dolichyl diphosphooligosaccharide + L-asparaginyl-[protein] = N(4)-(oligosaccharide-(1->4)-N-acetyl-beta-D-glucosaminyl-(1->4)-N-acetyl-beta-D-glucosaminyl)-L-asparaginyl-[protein] + a di-trans,poly-cis-dolichyl diphosphate + H(+) [RHEA:22980]
Member: galactosylgalactosylxylosylprotein 3-beta-glucuronosyltransferase (EC 2.4.1.135). Genes: B3gat1_0 (CATFUS_R02694, A0A7L2CS55), B3gat1_1 (CATFUS_R04075, A0A7L2CSL5), B3gat2 (CATFUS_R03864, A0A7L2D6E7)
  3-O-(beta-D-galactosyl-(1->3)-beta-D-galactosyl-(1->4)-beta-D-xylosyl)-L-seryl-[protein] + UDP-alpha-D-glucuronate = 3-O-(beta-D-GlcA-(1->3)-beta-D-Gal-(1->3)-beta-D-Gal-(1->4)-beta-D-Xyl)-L-seryl-[protein] + UDP + H(+) [RHEA:24168]
Member: GDP-Man:Man1GlcNAc2-PP-dolichol alpha-1,3-mannosyltransferase (EC 2.4.1.132); GDP-Man:Man2GlcNAc2-PP-dolichol alpha-1,6-mannosyltransferase (EC 2.4.1.257). Genes: Alg2 (CATFUS_R08661, A0A7L2CKF5)
  a beta-D-Man-(1->4)-beta-D-GlcNAc-(1->4)-alpha-D-GlcNAc-diphospho-di-trans,poly-cis-dolichol + GDP-alpha-D-mannose = an alpha-D-Man-(1->3)-beta-D-Man-(1->4)-beta-D-GlcNAc-(1->4)-alpha-D-GlcNAc-diphospho-di-trans,poly-cis-dolichol + GDP + H(+) [RHEA:29515]
  an alpha-D-Man-(1->3)-beta-D-Man-(1->4)-beta-D-GlcNAc-(1->4)-alpha-D-GlcNAc-diphospho-di-trans,poly-cis-dolichol + GDP-alpha-D-mannose = an alpha-D-Man-(1->3)-[alpha-D-Man-(1->6)]-beta-D-Man-(1->4)-beta-D-GlcNAc-(1->4)-alpha-D-GlcNAc-diphospho-di-trans,poly-cis-dolichol + GDP + H(+) [RHEA:29519]
Member: GDP-Man:Man3GlcNAc2-PP-dolichol alpha-1,2-mannosyltransferase (EC 2.4.1.131). Genes: Alg11 (CATFUS_R13645, A0A7L2CTT5)
  an alpha-D-Man-(1->3)-[alpha-D-Man-(1->6)]-beta-D-Man-(1->4)-beta-D-GlcNAc-(1->4)-alpha-D-GlcNAc-diphospho-di-trans,poly-cis-dolichol + 2 GDP-alpha-D-mannose = an alpha-D-Man-(1->2)-alpha-D-Man-(1->2)-alpha-D-Man-(1->3)-[alpha-D-Man-(1->6)]-beta-D-Man-(1->4)-beta-D-GlcNAc-(1->4)-alpha-D-GlcNAc-diphospho-di-trans,poly-cis-dolichol + 2 GDP + 2 H(+) [RHEA:29523]
Member: dolichyl-P-Man:Man5GlcNAc2-PP-dolichol alpha-1,3-mannosyltransferase (EC 2.4.1.258). Genes: Alg3 (CATFUS_R11192, A0A7L2DAF6)
  an alpha-D-Man-(1->2)-alpha-D-Man-(1->2)-alpha-D-Man-(1->3)-[alpha-D-Man-(1->6)]-beta-D-Man-(1->4)-beta-D-GlcNAc-(1->4)-alpha-D-GlcNAc-diphospho-di-trans,poly-cis-dolichol + a di-trans,poly-cis-dolichyl beta-D-mannosyl phosphate = an alpha-D-Man-(1->2)-alpha-D-Man-(1->2)-alpha-D-Man-(1->3)-[alpha-D-Man-(1->3)-alpha-D-Man-(1->6)]-beta-D-Man-(1->4)-beta-D-GlcNAc-(1->4)-alpha-D-GlcNAc-diphospho-di-trans,poly-cis-dolichol + a di-trans,poly-cis-dolichyl phosphate + H(+) [RHEA:29527]
Member: dolichyl-P-Man:Man7GlcNAc2-PP-dolichol alpha-1,6-mannosyltransferase (EC 2.4.1.260). Genes: Alg12 (CATFUS_R11259, A0A7L2CSE0)
  an alpha-D-Man-(1->2)-alpha-D-Man-(1->2)-alpha-D-Man-(1->3)-[alpha-D-Man-(1->2)-alpha-D-Man-(1->3)-alpha-D-Man-(1->6)]-beta-D-Man-(1->4)-beta-D-GlcNAc-(1->4)-alpha-D-GlcNAc-diphospho-di-trans,poly-cis-dolichol + a di-trans,poly-cis-dolichyl beta-D-mannosyl phosphate = an alpha-D-Man-(1->2)-alpha-D-Man-(1->2)-alpha-D-Man-(1->3)-[alpha-D-Man-(1->2)-alpha-D-Man-(1->3)-[alpha-D-Man-(1->6)]-alpha-D-Man-(1->6)]-beta-D-Man-(1->4)-beta-D-GlcNAc-(1->4)-alpha-D-GlcNAc-diphospho-di-trans,poly-cis-dolichol + a di-trans,poly-cis-dolichyl phosphate + H(+) [RHEA:29535]
Member: dolichyl-P-Glc:Man9GlcNAc2-PP-dolichol alpha-1,3-glucosyltransferase (EC 2.4.1.267). Genes: Alg6 (CATFUS_R00917, A0A7L2DLQ3)
  an alpha-D-Man-(1->2)-alpha-D-Man-(1->2)-alpha-D-Man-(1->3)-[alpha-D-Man-(1->2)-alpha-D-Man-(1->3)-[alpha-D-Man-(1->2)-alpha-D-Man-(1->6)]-alpha-D-Man-(1->6)]-beta-D-Man-(1->4)-beta-D-GlcNAc-(1->4)-alpha-D-GlcNAc-diphospho-di-trans,poly-cis-dolichol + a di-trans,poly-cis-dolichyl beta-D-glucosyl phosphate = an alpha-D-Glc-(1->3)-alpha-D-Man-(1->2)-alpha-D-Man-(1->2)-alpha-D-Man-(1->3)-[alpha-D-Man-(1->2)-alpha-D-Man-(1->3)-[alpha-D-Man-(1->2)-alpha-D-Man-(1->6)]-alpha-D-Man-(1->6)]-beta-D-Man-(1->4)-beta-D-GlcNAc-(1->4)-alpha-D-GlcNAc-diphospho-di-trans,poly-cis-dolichol + a di-trans,poly-cis-dolichyl phosphate + H(+) [RHEA:30635]
Member: glucosylceramide beta-1,4-galactosyltransferase (EC 2.4.1.274). Genes: B4galt6 (CATFUS_R04142, A0A7L2D1Q5), B4galt5 (CATFUS_R08567, A0A7L2DDG7)
  a beta-D-glucosyl-(1<->1')-N-acylsphing-4-enine + UDP-alpha-D-galactose = a beta-D-Gal-(1->4)-beta-D-Glc-(1<->1)-Cer(d18:1(4E)) + UDP + H(+) [RHEA:31495]
Member: protein O-mannose beta-1,4-N-acetylglucosaminyltransferase (EC 2.4.1.312). Genes: Pomgnt2 (CATFUS_R01006, A0A7L2CJ72)
  3-O-(alpha-D-mannosyl)-L-threonyl-[protein] + UDP-N-acetyl-alpha-D-glucosamine = 3-O-(N-acetyl-beta-D-glucosaminyl-(1->4)-alpha-D-mannosyl)-L-threonyl-[protein] + UDP + H(+) [RHEA:37663]
Member: polypeptide N-acetylgalactosaminyltransferase (EC 2.4.1.41). Genes: Galnt2 (CATFUS_R08975, A0A7L2CKK3), Galnt14 (CATFUS_R10719, A0A7L2D002), Galnt10 (CATFUS_R07009, A0A7L2D242), Galnt7 (CATFUS_R08440, A0A7L2DDF8), Galnt3 (CATFUS_R01031, A0A7L2DG37), Galnt16 (CATFUS_R00686, A0A7L2DIQ7)
  L-threonyl-[protein] + UDP-N-acetyl-alpha-D-galactosamine = a 3-O-[N-acetyl-alpha-D-galactosaminyl]-L-threonyl-[protein] + UDP + H(+) [RHEA:52424]
  L-seryl-[protein] + UDP-N-acetyl-alpha-D-galactosamine = a 3-O-[N-acetyl-alpha-D-galactosaminyl]-L-seryl-[protein] + UDP + H(+) [RHEA:23956]
Member: ditrans,polycis-polyprenyl diphosphate synthase [(2E,6E)-farnesyl diphosphate specific] (EC 2.5.1.87). Genes: Nus1 (CATFUS_R14169, A0A7L2CNH8)
  n isopentenyl diphosphate + (2E,6E)-farnesyl diphosphate = a di-trans,poly-cis-polyprenyl diphosphate + n diphosphate [RHEA:53008]
Member: dolichyl-phosphate-mannose--protein mannosyltransferase (EC 2.4.1.109). Genes: Pomt1 (CATFUS_R08737, A0A7L2CLS5)
  a di-trans,poly-cis-dolichyl beta-D-mannosyl phosphate + L-threonyl-[protein] = 3-O-(alpha-D-mannosyl)-L-threonyl-[protein] + a di-trans,poly-cis-dolichyl phosphate + H(+) [RHEA:53396]
  a di-trans,poly-cis-dolichyl beta-D-mannosyl phosphate + L-seryl-[protein] = 3-O-(alpha-D-mannosyl)-L-seryl-[protein] + a di-trans,poly-cis-dolichyl phosphate + H(+) [RHEA:17377]
Member: D-ribitol-5-phosphate cytidylyltransferase (EC 2.7.7.40). Genes: Ispd (CATFUS_R02342, A0A7L2DEL1)
  D-ribose 5-phosphate + CTP + H(+) = CDP-D-ribose + diphosphate [RHEA:53872]
  D-ribitol 5-phosphate + CTP + H(+) = CDP-L-ribitol + diphosphate [RHEA:12456]
  D-ribulose 5-phosphate + CTP + H(+) = CDP-D-ribulose + diphosphate [RHEA:53612]
Member. Genes: Pomgnt1 (CATFUS_R12136, A0A7L2D6A4)
  3-O-(alpha-D-mannosyl)-L-threonyl-[protein] + UDP-N-acetyl-alpha-D-glucosamine = 3-O-(N-acetyl-beta-D-glucosaminyl-(1->2)-alpha-D-mannosyl)-L-threonyl-[protein] + UDP + H(+) [RHEA:54128]
Member. Genes: Fut7 (CATFUS_R02087, A0A7L2CQ23)
  an N-acetyl-alpha-neuraminyl-(2->3)-beta-D-galactosyl-(1->4)-N-acetyl-beta-D-glucosaminyl derivative + GDP-beta-L-fucose = an alpha-Neu5Ac-(2->3)-beta-D-Gal-(1->4)-[alpha-L-Fuc-(1->3)]-beta-D-GlcNAc derivative + GDP + H(+) [RHEA:56076]
Member: 4-galactosyl-N-acetylglucosaminide 3-alpha-L-fucosyltransferase (EC 2.4.1.152). Genes: Fut9 (CATFUS_R14749, A0A7L2DH89)
  an N-acetyl-alpha-neuraminyl-(2->3)-beta-D-galactosyl-(1->4)-N-acetyl-beta-D-glucosaminyl derivative + GDP-beta-L-fucose = an alpha-Neu5Ac-(2->3)-beta-D-Gal-(1->4)-[alpha-L-Fuc-(1->3)]-beta-D-GlcNAc derivative + GDP + H(+) [RHEA:56076]
  a beta-D-galactosyl-(1->4)-N-acetyl-beta-D-glucosaminyl derivative + GDP-beta-L-fucose = a beta-D-galactosyl-(1->4)-[alpha-L-fucosyl-(1->3)]-N-acetyl-beta-D-glucosaminyl derivative + GDP + H(+) [RHEA:14257]
  a neolactoside nLc4Cer + GDP-beta-L-fucose = a neolactoside III(3)-alpha-Fuc-nLc4Cer + GDP + H(+) [RHEA:48376]
  an alpha-Neu5Ac-(2->3)-beta-D-Gal-(1->4)-beta-D-GlcNAc-(1->3)-beta-D-Gal-(1->4)-beta-D-GlcNAc derivative + GDP-beta-L-fucose = an alpha-Neu5Ac-(2->3)-beta-D-Gal-(1->4)-beta-D-GlcNAc-(1->3)-beta-D-Gal-(1->4)-[alpha-L-Fuc-(1->3)]-beta-D-GlcNAc derivative + GDP + H(+) [RHEA:68044]
  alpha-N-glycoloylneuraminosyl-(2->3)-beta-D-galactosyl-(1->4)-N-acetyl-beta-D-glucosaminyl-(1->3)-beta-D-galactosyl-(1->4)-N-acetyl-beta-D-glucosaminyl-(1->3)-beta-D-galactosyl-(1->4)-beta-D-glucosyl-(1<->1')-ceramide + GDP-beta-L-fucose = alpha-N-glycoloylneuraminosyl-(2->3)-beta-D-galactosyl-(1->4)-N-acetyl-beta-D-glucosaminyl-(1->3)-beta-D-galactosyl-(1->4)-[alpha-L-fucosyl-(1->3)]-N-acetyl-beta-D-glucosaminyl-(1->3)-beta-D-galactosyl-(1->4)-beta-D-glucosyl-(1<->1')-ceramide + GDP + H(+) [RHEA:48388]
  beta-D-Gal-(1->4)-beta-D-GlcNAc-(1->3)-beta-D-Gal-(1->4)-D-Glc + GDP-beta-L-fucose = beta-D-Gal-(1->4)-[alpha-L-Fuc-(1->3)]-beta-D-GlcNAc-(1->3)-beta-D-Gal-(1->4)-D-Glc + GDP + H(+) [RHEA:77187]
  alpha-D-galactosyl-(1->3)-beta-D-galactosyl-(1->4)-N-acetyl-beta-D-glucosaminyl-(1->3)-beta-D-galactosyl-(1->4)-beta-D-glucosyl-(1<->1')-ceramide + GDP-beta-L-fucose = a neolactoside IV(3)-alpha-Gal,III(3)-alpha-Fuc-nLc4Cer + GDP + H(+) [RHEA:48380]
  an alpha-L-Fuc-(1->2)-beta-D-Gal-(1->4)-beta-D-GlcNAc derivative + GDP-beta-L-fucose = an alpha-L-Fuc-(1->2)-beta-D-Gal-(1->4)-[alpha-L-Fuc-(1->3)]-beta-D-GlcNAc derivative + GDP + H(+) [RHEA:77191]
Member: 4-galactosyl-N-acetylglucosaminide 3-alpha-L-fucosyltransferase (EC 2.4.1.152). Genes: Fut4 (CATFUS_R10534, A0A7L2CLR2)
  an N-acetyl-alpha-neuraminyl-(2->3)-beta-D-galactosyl-(1->4)-N-acetyl-beta-D-glucosaminyl derivative + GDP-beta-L-fucose = an alpha-Neu5Ac-(2->3)-beta-D-Gal-(1->4)-[alpha-L-Fuc-(1->3)]-beta-D-GlcNAc derivative + GDP + H(+) [RHEA:56076]
  a beta-D-galactosyl-(1->4)-N-acetyl-beta-D-glucosaminyl derivative + GDP-beta-L-fucose = a beta-D-galactosyl-(1->4)-[alpha-L-fucosyl-(1->3)]-N-acetyl-beta-D-glucosaminyl derivative + GDP + H(+) [RHEA:14257]
  an alpha-Neu5Ac-(2->3)-beta-D-Gal-(1->4)-beta-D-GlcNAc-(1->3)-beta-D-Gal-(1->4)-beta-D-GlcNAc derivative + GDP-beta-L-fucose = an alpha-Neu5Ac-(2->3)-beta-D-Gal-(1->4)-beta-D-GlcNAc-(1->3)-beta-D-Gal-(1->4)-[alpha-L-Fuc-(1->3)]-beta-D-GlcNAc derivative + GDP + H(+) [RHEA:68044]
  an alpha-Neu5Ac-(2->3)-beta-D-Gal-(1->4)-beta-D-GlcNAc6S derivative + GDP-beta-L-fucose = an alpha-Neu5Ac-(2->3)-beta-D-Gal-(1->4)-[alpha-L-Fuc-(1->3)]-beta-D-GlcNAc6S derivative + GDP + H(+) [RHEA:62004]
Member. Genes: Uggt1 (CATFUS_R00861, A0A7L2D4Y4)
  N(4)-(alpha-D-Man-(1->2)-alpha-D-Man-(1->2)-alpha-D-Man-(1->3)-[alpha-D-Man-(1->2)-alpha-D-Man-(1->3)-[alpha-D-Man-(1->2)-alpha-D-Man-(1->6)]-alpha-D-Man-(1->6)]-beta-D-Man-(1->4)-beta-D-GlcNAc-(1->4)-beta-D-GlcNAc)-L-asparaginyl-[protein] (N-glucan mannose isomer 9A1,2,3B1,2,3) + UDP-alpha-D-glucose = N(4)-(alpha-D-Glc-(1->3)-alpha-D-Man-(1->2)-alpha-D-Man-(1->2)-alpha-D-Man-(1->3)-[alpha-D-Man-(1->2)-alpha-D-Man-(1->3)-[alpha-D-Man-(1->2)-alpha-D-Man-(1->6)]-alpha-D-Man-(1->6)]-beta-D-Man-(1->4)-beta-D-GlcNAc-(1->4)-beta-D-GlcNAc)-L-asparaginyl-[protein] + UDP + H(+) [RHEA:61304]
Member: peptide-O-fucosyltransferase (EC 2.4.1.221). Genes: Pofut1 (CATFUS_R04563, A0A7L2CUP6), Fut11 (CATFUS_R11788, A0A7L2CXX9)
  L-seryl-[protein] + GDP-beta-L-fucose = 3-O-(alpha-L-fucosyl)-L-seryl-[protein] + GDP + H(+) [RHEA:63644]
  L-threonyl-[protein] + GDP-beta-L-fucose = 3-O-(alpha-L-fucosyl)-L-threonyl-[protein] + GDP + H(+) [RHEA:70491]
Member: peptide-O-fucosyltransferase (EC 2.4.1.221). Genes: Fut10 (CATFUS_R14563, A0A7L2D724)
  L-threonyl-[protein] + GDP-beta-L-fucose = 3-O-(alpha-L-fucosyl)-L-threonyl-[protein] + GDP + H(+) [RHEA:70491]
  L-seryl-[protein] + GDP-beta-L-fucose = 3-O-(alpha-L-fucosyl)-L-seryl-[protein] + GDP + H(+) [RHEA:63644]
Member: polyprenal reductase (EC 1.3.1.94); 3-oxo-5alpha-steroid 4-dehydrogenase (NADP(+)) (EC 1.3.1.22). Genes: Srd5a3 (CATFUS_R14444, A0A7L2CXI9)
  a di-trans,poly-cis-dolichal + NADP(+) = a di-trans,poly-cis-polyprenal + NADPH + H(+) [RHEA:80727]
  a 3-oxo-5alpha-steroid + NADP(+) = a 3-oxo-Delta(4)-steroid + NADPH + H(+) [RHEA:54384]
  androst-4-ene-3,17-dione + NADPH + H(+) = 5alpha-androstan-3,17-dione + NADP(+) [RHEA:50816]
  17beta-hydroxy-5alpha-androstan-3-one + NADP(+) = testosterone + NADPH + H(+) [RHEA:50820]
Other members. Genes: Dad1 (CATFUS_R05951, A0A7L2CKC8), B4galt3 (CATFUS_R08314, A0A7L2CL67), Ogt (CATFUS_R04551, A0A7L2CMR8), Tmtc3 (CATFUS_R07426, A0A7L2CNE2), Galnt4 (CATFUS_R14771, A0A7L2CNL7), Tusc3 (CATFUS_R11448, A0A7L2CPY7), Rpn1 (CATFUS_R09815, A0A7L2CR70), Ostc (CATFUS_R08264, A0A7L2CTX4), Alg9 (CATFUS_R05783, A0A7L2CWE8), Dpm2 (CATFUS_R01784, A0A7L2CYB5), Tmtc1 (CATFUS_R10243, A0A7L2D0P0), Magt1 (CATFUS_R12620, A0A7L2D251), Galnt6 (CATFUS_R00965, A0A7L2D309), Galnt9 (CATFUS_R08650, A0A7L2D583), Rpn2 (CATFUS_R13455, A0A7L2D626), Ext1 (CATFUS_R02407, A0A7L2D717), Dpm3 (CATFUS_R14743, A0A7L2D7L2), Ext1c (CATFUS_R01408, A0A7L2DAP3), Tmtc4 (CATFUS_R06123, A0A7L2DDL4), Galnt17 (CATFUS_R11284, A0A7L2DDN4), Ddost_1 (CATFUS_R15582, A0A7L2DGU6), Ddost_0 (CATFUS_R10390, A0A7L2DGW5), Tmtc2 (CATFUS_R14637, A0A7L2DGY7), Galnt1 (CATFUS_R05332, A0A7L2DLS1), Pomt2 (CATFUS_R07902, A0A7L2DNU7), Alg8 (CATFUS_R01941, A0A7L2DPW2)
